ecModel_batch (Yeast-Species-GEMs, ec_Komagataella_pastoris_GEM): Glycerophospholipid metabolism (part 9 of 9)
Organism: Komagataella pastoris (genes given as their S. cerevisiae orthologs)
867 reactions and 32 genes.

reaction | equation | compartment | EC | gene rule | PMID
r_2793_REVNo1: MLCL (1-16:0, 2-18:1, 4-18:1):PC (1-16:1, 2-18:1) acyltransferase, mitochondrial membrane (reversible) (No1) | 1-acylglycerophosphocholine (16:1) [mitochondrial membrane] + cardiolipin (1-16:0, 2-18:1, 3-18:1, 4-18:1) [mitochondrial membrane] + 8.2305e-06 prot_Q06510 [cytoplasm] -> monolysocardiolipin (1-16:0, 2-18:1, 4-18:1) [mitochondrial membrane] + phosphatidylcholine (1-16:1, 2-18:1) [mitochondrial membrane] | several | - | TAZ1 | -
r_2795No1: MLCL (1-16:0, 2-18:1, 4-18:1):PC (1-18:1, 2-18:1) acyltransferase, mitochondrial membrane (No1) | monolysocardiolipin (1-16:0, 2-18:1, 4-18:1) [mitochondrial membrane] + phosphatidylcholine (1-18:1, 2-18:1) [mitochondrial membrane] + 8.2305e-06 prot_Q06510 [cytoplasm] -> 1-acylglycerophosphocholine (18:1) [mitochondrial membrane] + cardiolipin (1-16:0, 2-18:1, 3-18:1, 4-18:1) [mitochondrial membrane] | several | - | TAZ1 | -
r_2811_REVNo1: MLCL (1-16:1, 2-18:1, 4-18:1):PC (1-18:1, 2-18:1) acyltransferase, mitochondrial membrane (reversible) (No1) | 1-acylglycerophosphocholine (18:1) [mitochondrial membrane] + cardiolipin (1-16:1, 2-18:1, 3-18:1, 4-18:1) [mitochondrial membrane] + 8.2305e-06 prot_Q06510 [cytoplasm] -> monolysocardiolipin (1-16:1, 2-18:1, 4-18:1) [mitochondrial membrane] + phosphatidylcholine (1-18:1, 2-18:1) [mitochondrial membrane] | several | - | TAZ1 | -
r_2811No1: MLCL (1-16:1, 2-18:1, 4-18:1):PC (1-18:1, 2-18:1) acyltransferase, mitochondrial membrane (No1) | monolysocardiolipin (1-16:1, 2-18:1, 4-18:1) [mitochondrial membrane] + phosphatidylcholine (1-18:1, 2-18:1) [mitochondrial membrane] + 8.2305e-06 prot_Q06510 [cytoplasm] -> 1-acylglycerophosphocholine (18:1) [mitochondrial membrane] + cardiolipin (1-16:1, 2-18:1, 3-18:1, 4-18:1) [mitochondrial membrane] | several | - | TAZ1 | -
r_2808_REVNo1: MLCL (1-16:1, 2-18:1, 4-18:1):PC (1-16:0, 2-18:1) acyltransferase, mitochondrial membrane (reversible) (No1) | 1-acylglycerophosphocholine (16:0) [mitochondrial membrane] + cardiolipin (1-16:1, 2-18:1, 3-18:1, 4-18:1) [mitochondrial membrane] + 8.2305e-06 prot_Q06510 [cytoplasm] -> monolysocardiolipin (1-16:1, 2-18:1, 4-18:1) [mitochondrial membrane] + phosphatidylcholine (1-16:0, 2-18:1) [mitochondrial membrane] | several | - | TAZ1 | -
r_2809_REVNo1: MLCL (1-16:1, 2-18:1, 4-18:1):PC (1-16:1, 2-18:1) acyltransferase, mitochondrial membrane (reversible) (No1) | 1-acylglycerophosphocholine (16:1) [mitochondrial membrane] + cardiolipin (1-16:1, 2-18:1, 3-18:1, 4-18:1) [mitochondrial membrane] + 8.2305e-06 prot_Q06510 [cytoplasm] -> monolysocardiolipin (1-16:1, 2-18:1, 4-18:1) [mitochondrial membrane] + phosphatidylcholine (1-16:1, 2-18:1) [mitochondrial membrane] | several | - | TAZ1 | -
r_2810_REVNo1: MLCL (1-16:1, 2-18:1, 4-18:1):PC (1-18:0, 2-18:1) acyltransferase, mitochondrial membrane (reversible) (No1) | 1-acylglycerophosphocholine (18:0) [mitochondrial membrane] + cardiolipin (1-16:1, 2-18:1, 3-18:1, 4-18:1) [mitochondrial membrane] + 8.2305e-06 prot_Q06510 [cytoplasm] -> monolysocardiolipin (1-16:1, 2-18:1, 4-18:1) [mitochondrial membrane] + phosphatidylcholine (1-18:0, 2-18:1) [mitochondrial membrane] | several | - | TAZ1 | -
r_2794_REVNo1: MLCL (1-16:0, 2-18:1, 4-18:1):PC (1-18:0, 2-18:1) acyltransferase, mitochondrial membrane (reversible) (No1) | 1-acylglycerophosphocholine (18:0) [mitochondrial membrane] + cardiolipin (1-16:0, 2-18:1, 3-18:1, 4-18:1) [mitochondrial membrane] + 8.2305e-06 prot_Q06510 [cytoplasm] -> monolysocardiolipin (1-16:0, 2-18:1, 4-18:1) [mitochondrial membrane] + phosphatidylcholine (1-18:0, 2-18:1) [mitochondrial membrane] | several | - | TAZ1 | -
r_2602No1: CL (1-16:0, 2-16:1, 3-16:0, 4-16:1) phospholipase (3-position), mitochondrial membrane (No1) | H2O [mitochondrial membrane] + cardiolipin (1-16:0, 2-16:1, 3-16:0, 4-16:1) [mitochondrial membrane] + 1.3041e-08 prot_P53264 [cytoplasm] -> H+ [mitochondrial membrane] + palmitate [mitochondrial membrane] + monolysocardiolipin (1-16:0, 2-16:1, 4-16:1) [mitochondrial membrane] | several | - | CLD1 | -
r_2554No1: CL synthase (1-16:1, 2-16:1, 3-16:0, 4-16:1), mitochondrial membrane (No1) | CDP-diacylglycerol (1-16:1, 2-16:1) [mitochondrial membrane] + phosphatidylglycerol (1-16:0, 2-16:1) [mitochondrial membrane] + 0.13537 prot_Q07560 [cytoplasm] -> H+ [mitochondrial membrane] + CMP [mitochondrial membrane] + cardiolipin (1-16:1, 2-16:1, 3-16:0, 4-16:1) [mitochondrial membrane] | several | - | CRD1 | -
r_2560No1: CL synthase (1-18:0, 2-16:1, 3-16:0, 4-16:1), mitochondrial membrane (No1) | CDP-diacylglycerol (1-18:0, 2-16:1) [mitochondrial membrane] + phosphatidylglycerol (1-16:0, 2-16:1) [mitochondrial membrane] + 0.13537 prot_Q07560 [cytoplasm] -> H+ [mitochondrial membrane] + CMP [mitochondrial membrane] + cardiolipin (1-18:0, 2-16:1, 3-16:0, 4-16:1) [mitochondrial membrane] | several | - | CRD1 | -
r_2590No1: CL (1-18:0, 2-16:1, 3-16:0, 4-16:1) phospholipase (1-position), mitochondrial membrane (No1) | H2O [mitochondrial membrane] + cardiolipin (1-18:0, 2-16:1, 3-16:0, 4-16:1) [mitochondrial membrane] + 1.3041e-08 prot_P53264 [cytoplasm] -> H+ [mitochondrial membrane] + monolysocardiolipin (2-16:1, 3-16:0, 4-16:1) [mitochondrial membrane] + stearate [mitochondrial membrane] | several | - | CLD1 | -
r_2608No1: CL (1-18:0, 2-16:1, 3-16:0, 4-16:1) phospholipase (3-position), mitochondrial membrane (No1) | H2O [mitochondrial membrane] + cardiolipin (1-18:0, 2-16:1, 3-16:0, 4-16:1) [mitochondrial membrane] + 1.3041e-08 prot_P53264 [cytoplasm] -> H+ [mitochondrial membrane] + palmitate [mitochondrial membrane] + monolysocardiolipin (1-18:0, 2-16:1, 4-16:1) [mitochondrial membrane] | several | - | CLD1 | -
r_2566No1: CL synthase (1-18:1, 2-16:1, 3-16:0, 4-16:1), mitochondrial membrane (No1) | CDP-diacylglycerol (1-18:1, 2-16:1) [mitochondrial membrane] + phosphatidylglycerol (1-16:0, 2-16:1) [mitochondrial membrane] + 0.13537 prot_Q07560 [cytoplasm] -> H+ [mitochondrial membrane] + CMP [mitochondrial membrane] + cardiolipin (1-18:1, 2-16:1, 3-16:0, 4-16:1) [mitochondrial membrane] | several | - | CRD1 | -
r_2572No1: CL synthase (1-16:0, 2-18:1, 3-16:0, 4-16:1), mitochondrial membrane (No1) | CDP-diacylglycerol (1-16:0, 2-18:1) [mitochondrial membrane] + phosphatidylglycerol (1-16:0, 2-16:1) [mitochondrial membrane] + 0.13537 prot_Q07560 [cytoplasm] -> H+ [mitochondrial membrane] + CMP [mitochondrial membrane] + cardiolipin (1-16:0, 2-18:1, 3-16:0, 4-16:1) [mitochondrial membrane] | several | - | CRD1 | -
r_2596No1: CL (1-16:0, 2-18:1, 3-16:0, 4-16:1) phospholipase (1-position), mitochondrial membrane (No1) | H2O [mitochondrial membrane] + cardiolipin (1-16:0, 2-18:1, 3-16:0, 4-16:1) [mitochondrial membrane] + 1.3041e-08 prot_P53264 [cytoplasm] -> H+ [mitochondrial membrane] + palmitate [mitochondrial membrane] + monolysocardiolipin (2-18:1, 3-16:0, 4-16:1) [mitochondrial membrane] | several | - | CLD1 | -
r_2614No1: CL (1-16:0, 2-18:1, 3-16:0, 4-16:1) phospholipase (3-position), mitochondrial membrane (No1) | H2O [mitochondrial membrane] + cardiolipin (1-16:0, 2-18:1, 3-16:0, 4-16:1) [mitochondrial membrane] + 1.3041e-08 prot_P53264 [cytoplasm] -> H+ [mitochondrial membrane] + palmitate [mitochondrial membrane] + monolysocardiolipin (1-16:0, 2-18:1, 4-16:1) [mitochondrial membrane] | several | - | CLD1 | -
r_2578No1: CL synthase (1-16:1, 2-18:1, 3-16:0, 4-16:1), mitochondrial membrane (No1) | CDP-diacylglycerol (1-16:1, 2-18:1) [mitochondrial membrane] + phosphatidylglycerol (1-16:0, 2-16:1) [mitochondrial membrane] + 0.13537 prot_Q07560 [cytoplasm] -> H+ [mitochondrial membrane] + CMP [mitochondrial membrane] + cardiolipin (1-16:1, 2-18:1, 3-16:0, 4-16:1) [mitochondrial membrane] | several | - | CRD1 | -
r_3098No1: PG phospholipase C (1-16:0, 2-16:1), mitochondrial membrane (No1) | H2O [mitochondrial membrane] + phosphatidylglycerol (1-16:0, 2-16:1) [mitochondrial membrane] + 6.3131e-08 prot_Q08959 [cytoplasm] -> H+ [mitochondrial membrane] + glycerol 3-phosphate [mitochondrial membrane] + diglyceride (1-16:0, 2-16:1) [mitochondrial membrane] | several | - | PGC1 | -
r_2537No1: phosphatidylglycerolphosphate synthase (1-16:1, 2-16:1), mitochondrial membrane (No1) | CDP-diacylglycerol (1-16:1, 2-16:1) [mitochondrial membrane] + glycerol 3-phosphate [mitochondrial membrane] + 3.7879e-06 prot_P25578 [cytoplasm] -> H+ [mitochondrial membrane] + CMP [mitochondrial membrane] + 3-(3-sn-phosphatidyl)-sn-glycerol 1-phosphate (1-16:1, 2-16:1) [mitochondrial membrane] | several | - | PGS1 | -
r_2543No1: PGP phosphatase (1-16:1, 2-16:1), mitochondrial membrane (No1) | 3-(3-sn-phosphatidyl)-sn-glycerol 1-phosphate (1-16:1, 2-16:1) [mitochondrial membrane] + H2O [mitochondrial membrane] + 1.1574e-05 prot_P38812 [cytoplasm] -> phosphate [mitochondrial membrane] + phosphatidylglycerol (1-16:1, 2-16:1) [mitochondrial membrane] | several | - | GEP4 | -
r_2549No1: CL synthase (1-16:0, 2-16:1, 3-16:1, 4-16:1), mitochondrial membrane (No1) | CDP-diacylglycerol (1-16:0, 2-16:1) [mitochondrial membrane] + phosphatidylglycerol (1-16:1, 2-16:1) [mitochondrial membrane] + 0.13537 prot_Q07560 [cytoplasm] -> H+ [mitochondrial membrane] + CMP [mitochondrial membrane] + cardiolipin (1-16:0, 2-16:1, 3-16:1, 4-16:1) [mitochondrial membrane] | several | - | CRD1 | -
r_2555No1: CL synthase (1-16:1, 2-16:1, 3-16:1, 4-16:1), mitochondrial membrane (No1) | CDP-diacylglycerol (1-16:1, 2-16:1) [mitochondrial membrane] + phosphatidylglycerol (1-16:1, 2-16:1) [mitochondrial membrane] + 0.13537 prot_Q07560 [cytoplasm] -> H+ [mitochondrial membrane] + CMP [mitochondrial membrane] + cardiolipin (1-16:1, 2-16:1, 3-16:1, 4-16:1) [mitochondrial membrane] | several | - | CRD1 | -
r_2561No1: CL synthase (1-18:0, 2-16:1, 3-16:1, 4-16:1), mitochondrial membrane (No1) | CDP-diacylglycerol (1-18:0, 2-16:1) [mitochondrial membrane] + phosphatidylglycerol (1-16:1, 2-16:1) [mitochondrial membrane] + 0.13537 prot_Q07560 [cytoplasm] -> H+ [mitochondrial membrane] + CMP [mitochondrial membrane] + cardiolipin (1-18:0, 2-16:1, 3-16:1, 4-16:1) [mitochondrial membrane] | several | - | CRD1 | -
r_2567No1: CL synthase (1-18:1, 2-16:1, 3-16:1, 4-16:1), mitochondrial membrane (No1) | CDP-diacylglycerol (1-18:1, 2-16:1) [mitochondrial membrane] + phosphatidylglycerol (1-16:1, 2-16:1) [mitochondrial membrane] + 0.13537 prot_Q07560 [cytoplasm] -> H+ [mitochondrial membrane] + CMP [mitochondrial membrane] + cardiolipin (1-18:1, 2-16:1, 3-16:1, 4-16:1) [mitochondrial membrane] | several | - | CRD1 | -
r_2573No1: CL synthase (1-16:0, 2-18:1, 3-16:1, 4-16:1), mitochondrial membrane (No1) | CDP-diacylglycerol (1-16:0, 2-18:1) [mitochondrial membrane] + phosphatidylglycerol (1-16:1, 2-16:1) [mitochondrial membrane] + 0.13537 prot_Q07560 [cytoplasm] -> H+ [mitochondrial membrane] + CMP [mitochondrial membrane] + cardiolipin (1-16:0, 2-18:1, 3-16:1, 4-16:1) [mitochondrial membrane] | several | - | CRD1 | -
r_2579No1: CL synthase (1-16:1, 2-18:1, 3-16:1, 4-16:1), mitochondrial membrane (No1) | CDP-diacylglycerol (1-16:1, 2-18:1) [mitochondrial membrane] + phosphatidylglycerol (1-16:1, 2-16:1) [mitochondrial membrane] + 0.13537 prot_Q07560 [cytoplasm] -> H+ [mitochondrial membrane] + CMP [mitochondrial membrane] + cardiolipin (1-16:1, 2-18:1, 3-16:1, 4-16:1) [mitochondrial membrane] | several | - | CRD1 | -
r_3099No1: PG phospholipase C (1-16:1, 2-16:1), mitochondrial membrane (No1) | H2O [mitochondrial membrane] + phosphatidylglycerol (1-16:1, 2-16:1) [mitochondrial membrane] + 6.3131e-08 prot_Q08959 [cytoplasm] -> H+ [mitochondrial membrane] + glycerol 3-phosphate [mitochondrial membrane] + diglyceride (1-16:1, 2-16:1) [mitochondrial membrane] | several | - | PGC1 | -
r_2538No1: phosphatidylglycerolphosphate synthase (1-18:0, 2-16:1), mitochondrial membrane (No1) | CDP-diacylglycerol (1-18:0, 2-16:1) [mitochondrial membrane] + glycerol 3-phosphate [mitochondrial membrane] + 3.7879e-06 prot_P25578 [cytoplasm] -> H+ [mitochondrial membrane] + CMP [mitochondrial membrane] + 3-(3-sn-phosphatidyl)-sn-glycerol 1-phosphate (1-18:0, 2-16:1) [mitochondrial membrane] | several | - | PGS1 | -
r_2544No1: PGP phosphatase (1-18:0, 2-16:1), mitochondrial membrane (No1) | 3-(3-sn-phosphatidyl)-sn-glycerol 1-phosphate (1-18:0, 2-16:1) [mitochondrial membrane] + H2O [mitochondrial membrane] + 1.1574e-05 prot_P38812 [cytoplasm] -> phosphate [mitochondrial membrane] + phosphatidylglycerol (1-18:0, 2-16:1) [mitochondrial membrane] | several | - | GEP4 | -
r_2550No1: CL synthase (1-16:0, 2-16:1, 3-18:0, 4-16:1), mitochondrial membrane (No1) | CDP-diacylglycerol (1-16:0, 2-16:1) [mitochondrial membrane] + phosphatidylglycerol (1-18:0, 2-16:1) [mitochondrial membrane] + 0.13537 prot_Q07560 [cytoplasm] -> H+ [mitochondrial membrane] + CMP [mitochondrial membrane] + cardiolipin (1-16:0, 2-16:1, 3-18:0, 4-16:1) [mitochondrial membrane] | several | - | CRD1 | -
r_2586No1: CL (1-16:0, 2-16:1, 3-18:0, 4-16:1) phospholipase (1-position), mitochondrial membrane (No1) | H2O [mitochondrial membrane] + cardiolipin (1-16:0, 2-16:1, 3-18:0, 4-16:1) [mitochondrial membrane] + 1.3041e-08 prot_P53264 [cytoplasm] -> H+ [mitochondrial membrane] + palmitate [mitochondrial membrane] + monolysocardiolipin (2-16:1, 3-18:0, 4-16:1) [mitochondrial membrane] | several | - | CLD1 | -
r_2603No1: CL (1-16:0, 2-16:1, 3-18:0, 4-16:1) phospholipase (3-position), mitochondrial membrane (No1) | H2O [mitochondrial membrane] + cardiolipin (1-16:0, 2-16:1, 3-18:0, 4-16:1) [mitochondrial membrane] + 1.3041e-08 prot_P53264 [cytoplasm] -> H+ [mitochondrial membrane] + stearate [mitochondrial membrane] + monolysocardiolipin (1-16:0, 2-16:1, 4-16:1) [mitochondrial membrane] | several | - | CLD1 | -
r_2556No1: CL synthase (1-16:1, 2-16:1, 3-18:0, 4-16:1), mitochondrial membrane (No1) | CDP-diacylglycerol (1-16:1, 2-16:1) [mitochondrial membrane] + phosphatidylglycerol (1-18:0, 2-16:1) [mitochondrial membrane] + 0.13537 prot_Q07560 [cytoplasm] -> H+ [mitochondrial membrane] + CMP [mitochondrial membrane] + cardiolipin (1-16:1, 2-16:1, 3-18:0, 4-16:1) [mitochondrial membrane] | several | - | CRD1 | -
r_2562No1: CL synthase (1-18:0, 2-16:1, 3-18:0, 4-16:1), mitochondrial membrane (No1) | CDP-diacylglycerol (1-18:0, 2-16:1) [mitochondrial membrane] + phosphatidylglycerol (1-18:0, 2-16:1) [mitochondrial membrane] + 0.13537 prot_Q07560 [cytoplasm] -> H+ [mitochondrial membrane] + CMP [mitochondrial membrane] + cardiolipin (1-18:0, 2-16:1, 3-18:0, 4-16:1) [mitochondrial membrane] | several | - | CRD1 | -
r_2592No1: CL (1-18:0, 2-16:1, 3-18:0, 4-16:1) phospholipase (1-position), mitochondrial membrane (No1) | H2O [mitochondrial membrane] + cardiolipin (1-18:0, 2-16:1, 3-18:0, 4-16:1) [mitochondrial membrane] + 1.3041e-08 prot_P53264 [cytoplasm] -> H+ [mitochondrial membrane] + monolysocardiolipin (2-16:1, 3-18:0, 4-16:1) [mitochondrial membrane] + stearate [mitochondrial membrane] | several | - | CLD1 | -
r_2609No1: CL (1-18:0, 2-16:1, 3-18:0, 4-16:1) phospholipase (3-position), mitochondrial membrane (No1) | H2O [mitochondrial membrane] + cardiolipin (1-18:0, 2-16:1, 3-18:0, 4-16:1) [mitochondrial membrane] + 1.3041e-08 prot_P53264 [cytoplasm] -> H+ [mitochondrial membrane] + stearate [mitochondrial membrane] + monolysocardiolipin (1-18:0, 2-16:1, 4-16:1) [mitochondrial membrane] | several | - | CLD1 | -
r_2568No1: CL synthase (1-18:1, 2-16:1, 3-18:0, 4-16:1), mitochondrial membrane (No1) | CDP-diacylglycerol (1-18:1, 2-16:1) [mitochondrial membrane] + phosphatidylglycerol (1-18:0, 2-16:1) [mitochondrial membrane] + 0.13537 prot_Q07560 [cytoplasm] -> H+ [mitochondrial membrane] + CMP [mitochondrial membrane] + cardiolipin (1-18:1, 2-16:1, 3-18:0, 4-16:1) [mitochondrial membrane] | several | - | CRD1 | -
r_2574No1: CL synthase (1-16:0, 2-18:1, 3-18:0, 4-16:1), mitochondrial membrane (No1) | CDP-diacylglycerol (1-16:0, 2-18:1) [mitochondrial membrane] + phosphatidylglycerol (1-18:0, 2-16:1) [mitochondrial membrane] + 0.13537 prot_Q07560 [cytoplasm] -> H+ [mitochondrial membrane] + CMP [mitochondrial membrane] + cardiolipin (1-16:0, 2-18:1, 3-18:0, 4-16:1) [mitochondrial membrane] | several | - | CRD1 | -
r_2598No1: CL (1-16:0, 2-18:1, 3-18:0, 4-16:1) phospholipase (1-position), mitochondrial membrane (No1) | H2O [mitochondrial membrane] + cardiolipin (1-16:0, 2-18:1, 3-18:0, 4-16:1) [mitochondrial membrane] + 1.3041e-08 prot_P53264 [cytoplasm] -> H+ [mitochondrial membrane] + palmitate [mitochondrial membrane] + monolysocardiolipin (2-18:1, 3-18:0, 4-16:1) [mitochondrial membrane] | several | - | CLD1 | -
r_2615No1: CL (1-16:0, 2-18:1, 3-18:0, 4-16:1) phospholipase (3-position), mitochondrial membrane (No1) | H2O [mitochondrial membrane] + cardiolipin (1-16:0, 2-18:1, 3-18:0, 4-16:1) [mitochondrial membrane] + 1.3041e-08 prot_P53264 [cytoplasm] -> H+ [mitochondrial membrane] + stearate [mitochondrial membrane] + monolysocardiolipin (1-16:0, 2-18:1, 4-16:1) [mitochondrial membrane] | several | - | CLD1 | -
r_2580No1: CL synthase (1-16:1, 2-18:1, 3-18:0, 4-16:1), mitochondrial membrane (No1) | CDP-diacylglycerol (1-16:1, 2-18:1) [mitochondrial membrane] + phosphatidylglycerol (1-18:0, 2-16:1) [mitochondrial membrane] + 0.13537 prot_Q07560 [cytoplasm] -> H+ [mitochondrial membrane] + CMP [mitochondrial membrane] + cardiolipin (1-16:1, 2-18:1, 3-18:0, 4-16:1) [mitochondrial membrane] | several | - | CRD1 | -
r_3100No1: PG phospholipase C (1-18:0, 2-16:1), mitochondrial membrane (No1) | H2O [mitochondrial membrane] + phosphatidylglycerol (1-18:0, 2-16:1) [mitochondrial membrane] + 6.3131e-08 prot_Q08959 [cytoplasm] -> H+ [mitochondrial membrane] + glycerol 3-phosphate [mitochondrial membrane] + diglyceride (1-18:0, 2-16:1) [mitochondrial membrane] | several | - | PGC1 | -
r_2539No1: phosphatidylglycerolphosphate synthase (1-18:1, 2-16:1), mitochondrial membrane (No1) | CDP-diacylglycerol (1-18:1, 2-16:1) [mitochondrial membrane] + glycerol 3-phosphate [mitochondrial membrane] + 3.7879e-06 prot_P25578 [cytoplasm] -> H+ [mitochondrial membrane] + CMP [mitochondrial membrane] + 3-(3-sn-phosphatidyl)-sn-glycerol 1-phosphate (1-18:1, 2-16:1) [mitochondrial membrane] | several | - | PGS1 | -
r_2545No1: PGP phosphatase (1-18:1, 2-16:1), mitochondrial membrane (No1) | 3-(3-sn-phosphatidyl)-sn-glycerol 1-phosphate (1-18:1, 2-16:1) [mitochondrial membrane] + H2O [mitochondrial membrane] + 1.1574e-05 prot_P38812 [cytoplasm] -> phosphate [mitochondrial membrane] + phosphatidylglycerol (1-18:1, 2-16:1) [mitochondrial membrane] | several | - | GEP4 | -
r_2551No1: CL synthase (1-16:0, 2-16:1, 3-18:1, 4-16:1), mitochondrial membrane (No1) | CDP-diacylglycerol (1-16:0, 2-16:1) [mitochondrial membrane] + phosphatidylglycerol (1-18:1, 2-16:1) [mitochondrial membrane] + 0.13537 prot_Q07560 [cytoplasm] -> H+ [mitochondrial membrane] + CMP [mitochondrial membrane] + cardiolipin (1-16:0, 2-16:1, 3-18:1, 4-16:1) [mitochondrial membrane] | several | - | CRD1 | -
r_2557No1: CL synthase (1-16:1, 2-16:1, 3-18:1, 4-16:1), mitochondrial membrane (No1) | CDP-diacylglycerol (1-16:1, 2-16:1) [mitochondrial membrane] + phosphatidylglycerol (1-18:1, 2-16:1) [mitochondrial membrane] + 0.13537 prot_Q07560 [cytoplasm] -> H+ [mitochondrial membrane] + CMP [mitochondrial membrane] + cardiolipin (1-16:1, 2-16:1, 3-18:1, 4-16:1) [mitochondrial membrane] | several | - | CRD1 | -
r_2563No1: CL synthase (1-18:0, 2-16:1, 3-18:1, 4-16:1), mitochondrial membrane (No1) | CDP-diacylglycerol (1-18:0, 2-16:1) [mitochondrial membrane] + phosphatidylglycerol (1-18:1, 2-16:1) [mitochondrial membrane] + 0.13537 prot_Q07560 [cytoplasm] -> H+ [mitochondrial membrane] + CMP [mitochondrial membrane] + cardiolipin (1-18:0, 2-16:1, 3-18:1, 4-16:1) [mitochondrial membrane] | several | - | CRD1 | -
r_2569No1: CL synthase (1-18:1, 2-16:1, 3-18:1, 4-16:1), mitochondrial membrane (No1) | CDP-diacylglycerol (1-18:1, 2-16:1) [mitochondrial membrane] + phosphatidylglycerol (1-18:1, 2-16:1) [mitochondrial membrane] + 0.13537 prot_Q07560 [cytoplasm] -> H+ [mitochondrial membrane] + CMP [mitochondrial membrane] + cardiolipin (1-18:1, 2-16:1, 3-18:1, 4-16:1) [mitochondrial membrane] | several | - | CRD1 | -
r_2575No1: CL synthase (1-16:0, 2-18:1, 3-18:1, 4-16:1), mitochondrial membrane (No1) | CDP-diacylglycerol (1-16:0, 2-18:1) [mitochondrial membrane] + phosphatidylglycerol (1-18:1, 2-16:1) [mitochondrial membrane] + 0.13537 prot_Q07560 [cytoplasm] -> H+ [mitochondrial membrane] + CMP [mitochondrial membrane] + cardiolipin (1-16:0, 2-18:1, 3-18:1, 4-16:1) [mitochondrial membrane] | several | - | CRD1 | -
r_2581No1: CL synthase (1-16:1, 2-18:1, 3-18:1, 4-16:1), mitochondrial membrane (No1) | CDP-diacylglycerol (1-16:1, 2-18:1) [mitochondrial membrane] + phosphatidylglycerol (1-18:1, 2-16:1) [mitochondrial membrane] + 0.13537 prot_Q07560 [cytoplasm] -> H+ [mitochondrial membrane] + CMP [mitochondrial membrane] + cardiolipin (1-16:1, 2-18:1, 3-18:1, 4-16:1) [mitochondrial membrane] | several | - | CRD1 | -
r_3101No1: PG phospholipase C (1-18:1, 2-16:1), mitochondrial membrane (No1) | H2O [mitochondrial membrane] + phosphatidylglycerol (1-18:1, 2-16:1) [mitochondrial membrane] + 6.3131e-08 prot_Q08959 [cytoplasm] -> H+ [mitochondrial membrane] + glycerol 3-phosphate [mitochondrial membrane] + diglyceride (1-18:1, 2-16:1) [mitochondrial membrane] | several | - | PGC1 | -
r_2540No1: phosphatidylglycerolphosphate synthase (1-16:0, 2-18:1), mitochondrial membrane (No1) | CDP-diacylglycerol (1-16:0, 2-18:1) [mitochondrial membrane] + glycerol 3-phosphate [mitochondrial membrane] + 3.7879e-06 prot_P25578 [cytoplasm] -> H+ [mitochondrial membrane] + CMP [mitochondrial membrane] + 3-(3-sn-phosphatidyl)-sn-glycerol 1-phosphate (1-16:0, 2-18:1) [mitochondrial membrane] | several | - | PGS1 | -
r_2546No1: PGP phosphatase (1-16:0, 2-18:1), mitochondrial membrane (No1) | 3-(3-sn-phosphatidyl)-sn-glycerol 1-phosphate (1-16:0, 2-18:1) [mitochondrial membrane] + H2O [mitochondrial membrane] + 1.1574e-05 prot_P38812 [cytoplasm] -> phosphate [mitochondrial membrane] + phosphatidylglycerol (1-16:0, 2-18:1) [mitochondrial membrane] | several | - | GEP4 | -
r_2552No1: CL synthase (1-16:0, 2-16:1, 3-16:0, 4-18:1), mitochondrial membrane (No1) | CDP-diacylglycerol (1-16:0, 2-16:1) [mitochondrial membrane] + phosphatidylglycerol (1-16:0, 2-18:1) [mitochondrial membrane] + 0.13537 prot_Q07560 [cytoplasm] -> H+ [mitochondrial membrane] + CMP [mitochondrial membrane] + cardiolipin (1-16:0, 2-16:1, 3-16:0, 4-18:1) [mitochondrial membrane] | several | - | CRD1 | -
r_2588No1: CL (1-16:0, 2-16:1, 3-16:0, 4-18:1) phospholipase (1-position), mitochondrial membrane (No1) | H2O [mitochondrial membrane] + cardiolipin (1-16:0, 2-16:1, 3-16:0, 4-18:1) [mitochondrial membrane] + 1.3041e-08 prot_P53264 [cytoplasm] -> H+ [mitochondrial membrane] + palmitate [mitochondrial membrane] + monolysocardiolipin (2-16:1, 3-16:0, 4-18:1) [mitochondrial membrane] | several | - | CLD1 | -
r_2604No1: CL (1-16:0, 2-16:1, 3-16:0, 4-18:1) phospholipase (3-position), mitochondrial membrane (No1) | H2O [mitochondrial membrane] + cardiolipin (1-16:0, 2-16:1, 3-16:0, 4-18:1) [mitochondrial membrane] + 1.3041e-08 prot_P53264 [cytoplasm] -> H+ [mitochondrial membrane] + palmitate [mitochondrial membrane] + monolysocardiolipin (1-16:0, 2-16:1, 4-18:1) [mitochondrial membrane] | several | - | CLD1 | -
r_2558No1: CL synthase (1-16:1, 2-16:1, 3-16:0, 4-18:1), mitochondrial membrane (No1) | CDP-diacylglycerol (1-16:1, 2-16:1) [mitochondrial membrane] + phosphatidylglycerol (1-16:0, 2-18:1) [mitochondrial membrane] + 0.13537 prot_Q07560 [cytoplasm] -> H+ [mitochondrial membrane] + CMP [mitochondrial membrane] + cardiolipin (1-16:1, 2-16:1, 3-16:0, 4-18:1) [mitochondrial membrane] | several | - | CRD1 | -
r_2564No1: CL synthase (1-18:0, 2-16:1, 3-16:0, 4-18:1), mitochondrial membrane (No1) | CDP-diacylglycerol (1-18:0, 2-16:1) [mitochondrial membrane] + phosphatidylglycerol (1-16:0, 2-18:1) [mitochondrial membrane] + 0.13537 prot_Q07560 [cytoplasm] -> H+ [mitochondrial membrane] + CMP [mitochondrial membrane] + cardiolipin (1-18:0, 2-16:1, 3-16:0, 4-18:1) [mitochondrial membrane] | several | - | CRD1 | -
r_2594No1: CL (1-18:0, 2-16:1, 3-16:0, 4-18:1) phospholipase (1-position), mitochondrial membrane (No1) | H2O [mitochondrial membrane] + cardiolipin (1-18:0, 2-16:1, 3-16:0, 4-18:1) [mitochondrial membrane] + 1.3041e-08 prot_P53264 [cytoplasm] -> H+ [mitochondrial membrane] + monolysocardiolipin (2-16:1, 3-16:0, 4-18:1) [mitochondrial membrane] + stearate [mitochondrial membrane] | several | - | CLD1 | -
r_2610No1: CL (1-18:0, 2-16:1, 3-16:0, 4-18:1) phospholipase (3-position), mitochondrial membrane (No1) | H2O [mitochondrial membrane] + cardiolipin (1-18:0, 2-16:1, 3-16:0, 4-18:1) [mitochondrial membrane] + 1.3041e-08 prot_P53264 [cytoplasm] -> H+ [mitochondrial membrane] + palmitate [mitochondrial membrane] + monolysocardiolipin (1-18:0, 2-16:1, 4-18:1) [mitochondrial membrane] | several | - | CLD1 | -
r_2570No1: CL synthase (1-18:1, 2-16:1, 3-16:0, 4-18:1), mitochondrial membrane (No1) | CDP-diacylglycerol (1-18:1, 2-16:1) [mitochondrial membrane] + phosphatidylglycerol (1-16:0, 2-18:1) [mitochondrial membrane] + 0.13537 prot_Q07560 [cytoplasm] -> H+ [mitochondrial membrane] + CMP [mitochondrial membrane] + cardiolipin (1-18:1, 2-16:1, 3-16:0, 4-18:1) [mitochondrial membrane] | several | - | CRD1 | -
r_2576No1: CL synthase (1-16:0, 2-18:1, 3-16:0, 4-18:1), mitochondrial membrane (No1) | CDP-diacylglycerol (1-16:0, 2-18:1) [mitochondrial membrane] + phosphatidylglycerol (1-16:0, 2-18:1) [mitochondrial membrane] + 0.13537 prot_Q07560 [cytoplasm] -> H+ [mitochondrial membrane] + CMP [mitochondrial membrane] + cardiolipin (1-16:0, 2-18:1, 3-16:0, 4-18:1) [mitochondrial membrane] | several | - | CRD1 | -
r_2600No1: CL (1-16:0, 2-18:1, 3-16:0, 4-18:1) phospholipase (1-position), mitochondrial membrane (No1) | H2O [mitochondrial membrane] + cardiolipin (1-16:0, 2-18:1, 3-16:0, 4-18:1) [mitochondrial membrane] + 1.3041e-08 prot_P53264 [cytoplasm] -> H+ [mitochondrial membrane] + palmitate [mitochondrial membrane] + monolysocardiolipin (2-18:1, 3-16:0, 4-18:1) [mitochondrial membrane] | several | - | CLD1 | -
r_2616No1: CL (1-16:0, 2-18:1, 3-16:0, 4-18:1) phospholipase (3-position), mitochondrial membrane (No1) | H2O [mitochondrial membrane] + cardiolipin (1-16:0, 2-18:1, 3-16:0, 4-18:1) [mitochondrial membrane] + 1.3041e-08 prot_P53264 [cytoplasm] -> H+ [mitochondrial membrane] + palmitate [mitochondrial membrane] + monolysocardiolipin (1-16:0, 2-18:1, 4-18:1) [mitochondrial membrane] | several | - | CLD1 | -
r_2582No1: CL synthase (1-16:1, 2-18:1, 3-16:0, 4-18:1), mitochondrial membrane (No1) | CDP-diacylglycerol (1-16:1, 2-18:1) [mitochondrial membrane] + phosphatidylglycerol (1-16:0, 2-18:1) [mitochondrial membrane] + 0.13537 prot_Q07560 [cytoplasm] -> H+ [mitochondrial membrane] + CMP [mitochondrial membrane] + cardiolipin (1-16:1, 2-18:1, 3-16:0, 4-18:1) [mitochondrial membrane] | several | - | CRD1 | -
r_3102No1: PG phospholipase C (1-16:0, 2-18:1), mitochondrial membrane (No1) | H2O [mitochondrial membrane] + phosphatidylglycerol (1-16:0, 2-18:1) [mitochondrial membrane] + 6.3131e-08 prot_Q08959 [cytoplasm] -> H+ [mitochondrial membrane] + glycerol 3-phosphate [mitochondrial membrane] + diglyceride (1-16:0, 2-18:1) [mitochondrial membrane] | several | - | PGC1 | -
r_2541No1: phosphatidylglycerolphosphate synthase (1-16:1, 2-18:1), mitochondrial membrane (No1) | CDP-diacylglycerol (1-16:1, 2-18:1) [mitochondrial membrane] + glycerol 3-phosphate [mitochondrial membrane] + 3.7879e-06 prot_P25578 [cytoplasm] -> H+ [mitochondrial membrane] + CMP [mitochondrial membrane] + 3-(3-sn-phosphatidyl)-sn-glycerol 1-phosphate (1-16:1, 2-18:1) [mitochondrial membrane] | several | - | PGS1 | -
r_2547No1: PGP phosphatase (1-16:1, 2-18:1), mitochondrial membrane (No1) | 3-(3-sn-phosphatidyl)-sn-glycerol 1-phosphate (1-16:1, 2-18:1) [mitochondrial membrane] + H2O [mitochondrial membrane] + 1.1574e-05 prot_P38812 [cytoplasm] -> phosphate [mitochondrial membrane] + phosphatidylglycerol (1-16:1, 2-18:1) [mitochondrial membrane] | several | - | GEP4 | -
r_2553No1: CL synthase (1-16:0, 2-16:1, 3-16:1, 4-18:1), mitochondrial membrane (No1) | CDP-diacylglycerol (1-16:0, 2-16:1) [mitochondrial membrane] + phosphatidylglycerol (1-16:1, 2-18:1) [mitochondrial membrane] + 0.13537 prot_Q07560 [cytoplasm] -> H+ [mitochondrial membrane] + CMP [mitochondrial membrane] + cardiolipin (1-16:0, 2-16:1, 3-16:1, 4-18:1) [mitochondrial membrane] | several | - | CRD1 | -
r_2559No1: CL synthase (1-16:1, 2-16:1, 3-16:1, 4-18:1), mitochondrial membrane (No1) | CDP-diacylglycerol (1-16:1, 2-16:1) [mitochondrial membrane] + phosphatidylglycerol (1-16:1, 2-18:1) [mitochondrial membrane] + 0.13537 prot_Q07560 [cytoplasm] -> H+ [mitochondrial membrane] + CMP [mitochondrial membrane] + cardiolipin (1-16:1, 2-16:1, 3-16:1, 4-18:1) [mitochondrial membrane] | several | - | CRD1 | -
r_2565No1: CL synthase (1-18:0, 2-16:1, 3-16:1, 4-18:1), mitochondrial membrane (No1) | CDP-diacylglycerol (1-18:0, 2-16:1) [mitochondrial membrane] + phosphatidylglycerol (1-16:1, 2-18:1) [mitochondrial membrane] + 0.13537 prot_Q07560 [cytoplasm] -> H+ [mitochondrial membrane] + CMP [mitochondrial membrane] + cardiolipin (1-18:0, 2-16:1, 3-16:1, 4-18:1) [mitochondrial membrane] | several | - | CRD1 | -
r_2571No1: CL synthase (1-18:1, 2-16:1, 3-16:1, 4-18:1), mitochondrial membrane (No1) | CDP-diacylglycerol (1-18:1, 2-16:1) [mitochondrial membrane] + phosphatidylglycerol (1-16:1, 2-18:1) [mitochondrial membrane] + 0.13537 prot_Q07560 [cytoplasm] -> H+ [mitochondrial membrane] + CMP [mitochondrial membrane] + cardiolipin (1-18:1, 2-16:1, 3-16:1, 4-18:1) [mitochondrial membrane] | several | - | CRD1 | -
r_2577No1: CL synthase (1-16:0, 2-18:1, 3-16:1, 4-18:1), mitochondrial membrane (No1) | CDP-diacylglycerol (1-16:0, 2-18:1) [mitochondrial membrane] + phosphatidylglycerol (1-16:1, 2-18:1) [mitochondrial membrane] + 0.13537 prot_Q07560 [cytoplasm] -> H+ [mitochondrial membrane] + CMP [mitochondrial membrane] + cardiolipin (1-16:0, 2-18:1, 3-16:1, 4-18:1) [mitochondrial membrane] | several | - | CRD1 | -
r_2583No1: CL synthase (1-16:1, 2-18:1, 3-16:1, 4-18:1), mitochondrial membrane (No1) | CDP-diacylglycerol (1-16:1, 2-18:1) [mitochondrial membrane] + phosphatidylglycerol (1-16:1, 2-18:1) [mitochondrial membrane] + 0.13537 prot_Q07560 [cytoplasm] -> H+ [mitochondrial membrane] + CMP [mitochondrial membrane] + cardiolipin (1-16:1, 2-18:1, 3-16:1, 4-18:1) [mitochondrial membrane] | several | - | CRD1 | -
r_3103No1: PG phospholipase C (1-16:1, 2-18:1), mitochondrial membrane (No1) | H2O [mitochondrial membrane] + phosphatidylglycerol (1-16:1, 2-18:1) [mitochondrial membrane] + 6.3131e-08 prot_Q08959 [cytoplasm] -> H+ [mitochondrial membrane] + glycerol 3-phosphate [mitochondrial membrane] + diglyceride (1-16:1, 2-18:1) [mitochondrial membrane] | several | - | PGC1 | -
r_2440_REVNo1: CDP-diacylglycerol synthase (1-16:0, 2-16:1), mitochondrial membrane (reversible) (No1) | diphosphate [mitochondrial membrane] + CDP-diacylglycerol (1-16:0, 2-16:1) [mitochondrial membrane] + 3.1141e-05 prot_P38221 [cytoplasm] -> phosphatidate (1-16:0, 2-16:1) [mitochondrial membrane] + CTP [mitochondrial membrane] + H+ [mitochondrial membrane] | several | - | CDS1 | -
r_2441No1: CDP-diacylglycerol synthase (1-16:1, 2-16:1), mitochondrial membrane (No1) | CTP [mitochondrial membrane] + H+ [mitochondrial membrane] + phosphatidate (1-16:1, 2-16:1) [mitochondrial membrane] + 3.1141e-05 prot_P38221 [cytoplasm] -> diphosphate [mitochondrial membrane] + CDP-diacylglycerol (1-16:1, 2-16:1) [mitochondrial membrane] | several | - | CDS1 | -
r_2441_REVNo1: CDP-diacylglycerol synthase (1-16:1, 2-16:1), mitochondrial membrane (reversible) (No1) | diphosphate [mitochondrial membrane] + CDP-diacylglycerol (1-16:1, 2-16:1) [mitochondrial membrane] + 3.1141e-05 prot_P38221 [cytoplasm] -> CTP [mitochondrial membrane] + H+ [mitochondrial membrane] + phosphatidate (1-16:1, 2-16:1) [mitochondrial membrane] | several | - | CDS1 | -
r_2442No1: CDP-diacylglycerol synthase (1-18:0, 2-16:1), mitochondrial membrane (No1) | CTP [mitochondrial membrane] + H+ [mitochondrial membrane] + phosphatidate (1-18:0, 2-16:1) [mitochondrial membrane] + 3.1141e-05 prot_P38221 [cytoplasm] -> diphosphate [mitochondrial membrane] + CDP-diacylglycerol (1-18:0, 2-16:1) [mitochondrial membrane] | several | - | CDS1 | -
r_2442_REVNo1: CDP-diacylglycerol synthase (1-18:0, 2-16:1), mitochondrial membrane (reversible) (No1) | diphosphate [mitochondrial membrane] + CDP-diacylglycerol (1-18:0, 2-16:1) [mitochondrial membrane] + 3.1141e-05 prot_P38221 [cytoplasm] -> CTP [mitochondrial membrane] + H+ [mitochondrial membrane] + phosphatidate (1-18:0, 2-16:1) [mitochondrial membrane] | several | - | CDS1 | -
r_2443No1: CDP-diacylglycerol synthase (1-18:1, 2-16:1), mitochondrial membrane (No1) | CTP [mitochondrial membrane] + H+ [mitochondrial membrane] + phosphatidate (1-18:1, 2-16:1) [mitochondrial membrane] + 3.1141e-05 prot_P38221 [cytoplasm] -> diphosphate [mitochondrial membrane] + CDP-diacylglycerol (1-18:1, 2-16:1) [mitochondrial membrane] | several | - | CDS1 | -
r_2443_REVNo1: CDP-diacylglycerol synthase (1-18:1, 2-16:1), mitochondrial membrane (reversible) (No1) | diphosphate [mitochondrial membrane] + CDP-diacylglycerol (1-18:1, 2-16:1) [mitochondrial membrane] + 3.1141e-05 prot_P38221 [cytoplasm] -> CTP [mitochondrial membrane] + H+ [mitochondrial membrane] + phosphatidate (1-18:1, 2-16:1) [mitochondrial membrane] | several | - | CDS1 | -
r_2444No1: CDP-diacylglycerol synthase (1-16:0, 2-18:1), mitochondrial membrane (No1) | CTP [mitochondrial membrane] + H+ [mitochondrial membrane] + phosphatidate (1-16:0, 2-18:1) [mitochondrial membrane] + 3.1141e-05 prot_P38221 [cytoplasm] -> diphosphate [mitochondrial membrane] + CDP-diacylglycerol (1-16:0, 2-18:1) [mitochondrial membrane] | several | - | CDS1 | -
r_2444_REVNo1: CDP-diacylglycerol synthase (1-16:0, 2-18:1), mitochondrial membrane (reversible) (No1) | diphosphate [mitochondrial membrane] + CDP-diacylglycerol (1-16:0, 2-18:1) [mitochondrial membrane] + 3.1141e-05 prot_P38221 [cytoplasm] -> CTP [mitochondrial membrane] + H+ [mitochondrial membrane] + phosphatidate (1-16:0, 2-18:1) [mitochondrial membrane] | several | - | CDS1 | -
r_2445No1: CDP-diacylglycerol synthase (1-16:1, 2-18:1), mitochondrial membrane (No1) | CTP [mitochondrial membrane] + H+ [mitochondrial membrane] + phosphatidate (1-16:1, 2-18:1) [mitochondrial membrane] + 3.1141e-05 prot_P38221 [cytoplasm] -> diphosphate [mitochondrial membrane] + CDP-diacylglycerol (1-16:1, 2-18:1) [mitochondrial membrane] | several | - | CDS1 | -
r_2445_REVNo1: CDP-diacylglycerol synthase (1-16:1, 2-18:1), mitochondrial membrane (reversible) (No1) | diphosphate [mitochondrial membrane] + CDP-diacylglycerol (1-16:1, 2-18:1) [mitochondrial membrane] + 3.1141e-05 prot_P38221 [cytoplasm] -> CTP [mitochondrial membrane] + H+ [mitochondrial membrane] + phosphatidate (1-16:1, 2-18:1) [mitochondrial membrane] | several | - | CDS1 | -